L-phenylalanine degradation in Lachnellula willkommii

Class: Amino-acid degradation. Proteins placed by automatic annotation (unreviewed entries).

Other members. Genes: hmgA (LAWI1_G007136, A0A559LZX7), hgd_1 (LAWI1_G003277, A0A559M449), TCRP (LAWI1_G004430, A0A559MD87), B23G1.170 (LAWI1_G004013, A0A559MHN4), hgd_0 (LAWI1_G000891, A0A559MIN8)
